# Photosynthesis > photophosphorylation > photosystem I > assembly and maintenance > assembly factor (HCF101)

Organism: Micromonas commoda
Source: MapMan bin assignment (PLAZA 5.0)

Genes assigned to this bin (1):
- MCO05G106

Identifier: 1.1.4.3.1
Parent bin: Photosynthesis > photophosphorylation > photosystem I > assembly and maintenance
